A KEGG organism pathway
Organism: Photorhabdus luminescens (Prokaryotes > Bacteria > Enterobacteria > Photorhabdus)
Derived from the reference map by orthology, which does not show that the pathway is active here.

## Reaction sequence 1
1) Acetyl-CoA <=> Acetyl phosphate. Acetyl-CoA + Orthophosphate <=> CoA + Acetyl phosphate (R00230, EC 2.3.1.8). Catalysed by phosphate acetyltransferase: CE143_15870.
2) Acetyl phosphate <=> Acetate. ATP + Acetate <=> ADP + Acetyl phosphate (R00315, EC 2.7.2.1). Catalysed by acetate kinase: CE143_15865.

## Reaction sequence 2 (genes listed for only part of it)
1) Acetyl-CoA => Pyruvate. Reaction R01196 or R10866. No gene is listed for this step.
2) Pyruvate => Phosphoenolpyruvate. ATP + Pyruvate + H2O <=> AMP + Phosphoenolpyruvate + Orthophosphate (R00199, EC 2.7.9.2). Catalysed by pyruvate, water dikinase: CE143_13360.
3) Phosphoenolpyruvate => Oxaloacetate. Orthophosphate + Oxaloacetate <=> H2O + Phosphoenolpyruvate + CO2 (R00345, EC 4.1.1.31). Catalysed by phosphoenolpyruvate carboxylase: CE143_24115.
4) Oxaloacetate => (S)-Malate. (S)-Malate + NAD+ <=> Oxaloacetate + NADH + H+ (R00342, EC 1.1.1.37). Catalysed by malate dehydrogenase: CE143_22940.
5) (S)-Malate <=> Fumarate. (S)-Malate <=> Fumarate + H2O (R01082, EC 4.2.1.2). Catalysed by fumarate hydratase, class II: fumC (CE143_12135).
6) Fumarate <=> Succinate. Quinone + Succinate <=> Hydroquinone + Fumarate (R02164, EC 1.3.5.1). Catalysed by succinate dehydrogenase flavoprotein subunit: CE143_07250; succinate dehydrogenase iron-sulfur subunit: sdhB (CE143_07255); succinate dehydrogenase cytochrome b subunit: CE143_07240; succinate dehydrogenase membrane anchor subunit: sdhD (CE143_07245); succinate dehydrogenase flavoprotein subunit: CE143_21010; succinate dehydrogenase iron-sulfur subunit: CE143_21015; succinate dehydrogenase subunit C: CE143_21020; succinate dehydrogenase subunit D: CE143_21025.
7) Succinate => Succinyl-CoA. ATP + Succinate + CoA <=> ADP + Orthophosphate + Succinyl-CoA (R00405, EC 6.2.1.5). Catalysed by succinyl-CoA synthetase alpha subunit: CE143_07275; succinyl-CoA synthetase beta subunit: CE143_07270.
8) Succinyl-CoA => 2-Oxoglutarate. Reaction R01197. No gene is listed for this step.
9) 2-Oxoglutarate => Isocitrate. Isocitrate + NADP+ <=> 2-Oxoglutarate + CO2 + NADPH + H+ (R00267, EC 1.1.1.42). Catalysed by isocitrate dehydrogenase: CE143_14275.
10) Isocitrate => cis-Aconitate. Isocitrate <=> cis-Aconitate + H2O (R01900, EC 4.2.1.3). Catalysed by aconitate hydratase: acnA (CE143_12390); aconitate hydratase 2 / 2-methylisocitrate dehydratase: acnB (CE143_18275).
11) cis-Aconitate => Citrate. Citrate <=> cis-Aconitate + H2O (R01325, EC 4.2.1.3). Catalysed by aconitate hydratase: acnA; aconitate hydratase 2 / 2-methylisocitrate dehydratase: acnB.
12) Citrate => (3S)-Citryl-CoA. Reaction R01322. No gene is listed for this step.
13) (3S)-Citryl-CoA => Oxaloacetate + Acetyl-CoA. Reaction R00354. No gene is listed for this step.

## Further reactions
- Acetyl-CoA => Malonyl-CoA. ATP + Acetyl-CoA + HCO3- <=> ADP + Orthophosphate + Malonyl-CoA (R00742, EC 6.4.1.2). Catalysed by acetyl-CoA carboxylase, biotin carboxylase subunit: accC (CE143_20765); acetyl-CoA carboxylase carboxyl transferase subunit alpha: accA (CE143_16585), accA (CE143_03860); acetyl-CoA carboxylase carboxyl transferase subunit beta: accD (CE143_16335); acetyl-CoA carboxylase biotin carboxyl carrier protein: accB (CE143_20760).
- 10-Formyltetrahydrofolate => 5,10-Methenyltetrahydrofolate. 5,10-Methenyltetrahydrofolate + H2O <=> 10-Formyltetrahydrofolate + H+ (R01655, EC 3.5.4.9). Catalysed by methylenetetrahydrofolate dehydrogenase (NADP+) / methenyltetrahydrofolate cyclohydrolase: CE143_02740.
- 5,10-Methenyltetrahydrofolate => 5,10-Methylenetetrahydrofolate. 5,10-Methylenetetrahydrofolate + NADP+ <=> 5,10-Methenyltetrahydrofolate + NADPH (R01220, EC 1.5.1.5). Catalysed by methylenetetrahydrofolate dehydrogenase (NADP+) / methenyltetrahydrofolate cyclohydrolase: CE143_02740.
- 5,10-Methylenetetrahydrofolate => 5-Methyltetrahydrofolate. 5-Methyltetrahydrofolate + NAD+ <=> 5,10-Methylenetetrahydrofolate + NADH + H+ (R07168, EC 1.5.1.54). Catalysed by methylenetetrahydrofolate reductase (NADH): metF (CE143_24150).
- Acetate => Acetyl-CoA. ATP + Acetate + CoA <=> AMP + Diphosphate + Acetyl-CoA (R00235, EC 6.2.1.1). Catalysed by acetyl-CoA synthetase: acs (CE143_00340).

Name of this pathway: Carbon fixation pathways in prokaryotes - Photorhabdus luminescens
KEGG pathway plui00720
Class: Metabolism > Energy metabolism

## Modules complete in this genome
- Phosphate acetyltransferase-acetate kinase pathway, acetyl-CoA => acetate (M00579)
